MapMan bin: Solute transport > carrier-mediated transport > CDF superfamily > CDF family > iron/zinc cation transporter (Fe/Zn-CDF)
Species: Physcomitrium patens
Database: MapMan bin assignment (MapMan store resource 542)
Identifier: 24.2.9.2.1
Parent bin: Solute transport > carrier-mediated transport > CDF superfamily > CDF family

Genes assigned to this bin (2):
- pp3c14_1830v3.1
- pp3c10_1060v3.1
